9541 (GEMsforTrophicLevels): genome-scale metabolic model of Macaca fascicularis
The genome-scale metabolic model of Crab-Eating Macaque

The model has 12549 reactions, 8263 metabolites and 3350 genes. Metabolites by compartment: cytosol 3286, extracellular 1665, mitochondria 950, endoplasmic reticulum 898, peroxisome 493, lysosome 457, Golgi apparatus 334, nucleus 178, inner mitochondria 2.

Subsystems (reactions, genes):
- Transport reactions: 4001, 575
- Exchange/demand reactions: 1648, 0
- Drug metabolism: 544, 39
- Fatty acid oxidation: 476, 58
- Bile acid biosynthesis: 263, 86
- Peptide metabolism: 242, 0
- Formation and hydrolysis of cholesterol esters: 179, 4
- Leukotriene metabolism: 170, 172
- Phenylalanine, tyrosine and tryptophan biosynthesis: 156, 167
- Isolated: 147, 910
- Xenobiotics metabolism: 141, 73
- Arachidonic acid metabolism: 137, 86
- Nucleotide metabolism: 123, 146
- Sphingolipid metabolism: 118, 121
- Carnitine shuttle (mitochondrial): 112, 6
- Purine metabolism: 110, 145
- Glycerophospholipid metabolism: 106, 108
- Miscellaneous: 99, 81
- Arginine and proline metabolism: 96, 53
- Inositol phosphate metabolism: 95, 102
- N-glycan metabolism: 94, 64
- Steroid metabolism: 92, 75
- Retinol metabolism: 85, 109
- Pyrimidine metabolism: 78, 75
- Glycerolipid metabolism: 76, 64
- Keratan sulfate degradation: 76, 13
- Omega-3 fatty acid metabolism: 75, 43
- Tyrosine metabolism: 73, 43
- Carnitine shuttle (endoplasmic reticular): 71, 6
- Fatty acid activation (cytosolic): 67, 12
- Glycine, serine and threonine metabolism: 66, 51
- Estrogen metabolism: 66, 55
- Prostaglandin biosynthesis: 66, 37
- Folate metabolism: 65, 21
- Acyl-CoA hydrolysis: 64, 5
- Omega-6 fatty acid metabolism: 59, 33
- Eicosanoid metabolism: 59, 34
- Beta oxidation of even-chain fatty acids (mitochondrial): 59, 12
- Keratan sulfate biosynthesis: 59, 18
- Carnitine shuttle (cytosolic): 57, 3
- Cholesterol metabolism: 57, 29
- Fatty acid biosynthesis: 56, 22
- Valine, leucine, and isoleucine metabolism: 55, 74
- Fatty acid activation (endoplasmic reticular): 55, 7
- Vitamin E metabolism: 51, 35
- Beta oxidation of even-chain fatty acids (peroxisomal): 50, 8
- Pool reactions: 49, 19
- Tricarboxylic acid cycle and glyoxylate/dicarboxylate metabolism: 47, 54
- Cysteine and methionine metabolism: 44, 47
- Chondroitin / heparan sulfate biosynthesis: 44, 34
- Chondroitin sulfate degradation: 44, 18
- Lysine metabolism: 41, 51
- Glycolysis / Gluconeogenesis: 40, 83
- Glycosphingolipid biosynthesis-lacto and neolacto series: 40, 21
- Starch and sucrose metabolism: 38, 27
- Amino sugar and nucleotide sugar metabolism: 38, 32
- Beta oxidation of unsaturated fatty acids (n-9) (peroxisomal): 38, 8
- Beta oxidation of odd-chain fatty acids (mitochondrial): 38, 11
- Alanine, aspartate and glutamate metabolism: 37, 34
- Protein degradation: 36, 21
- Androgen metabolism: 36, 20
- Nicotinate and nicotinamide metabolism: 36, 46
- Linoleate metabolism: 35, 44
- Glycosphingolipid biosynthesis-ganglio series: 35, 23
- Pyruvate metabolism: 34, 52
- Vitamin D metabolism: 34, 10
- Bile acid recycling: 33, 16
- Fatty acid biosynthesis (unsaturated): 32, 12
- Blood group biosynthesis: 32, 13
- Glycosylphosphatidylinositol (GPI)-anchor biosynthesis: 31, 27
- Pentose phosphate pathway: 29, 25
- Cholesterol biosynthesis 1 (Bloch pathway): 27, 18
- Biopterin metabolism: 27, 11
- Heparan sulfate degradation: 26, 13
- Glycosphingolipid metabolism: 25, 71
- Protein assembly: 24, 12
- Fructose and mannose metabolism: 22, 32
- Metabolism of other amino acids: 22, 29
- Beta oxidation of poly-unsaturated fatty acids (mitochondrial): 22, 9
- Aminoacyl-tRNA biosynthesis: 21, 22
- Acylglycerides metabolism: 21, 38
- Beta oxidation of phytanic acid (peroxisomal): 21, 19
- Beta oxidation of unsaturated fatty acids (n-9) (mitochondrial): 21, 13
- Porphyrin metabolism: 21, 18
- Propanoate metabolism: 20, 44
- Histidine metabolism: 20, 51
- Fatty acid elongation (even-chain): 20, 12
- Serotonin and melatonin biosynthesis: 20, 47
- Phosphatidylinositol phosphate metabolism: 20, 21
- Tryptophan metabolism: 19, 22
- Beta oxidation of di-unsaturated fatty acids (n-6) (peroxisomal): 19, 9
- Beta oxidation of di-unsaturated fatty acids (n-6) (mitochondrial): 19, 14
- Galactose metabolism: 18, 29
- Pantothenate and CoA biosynthesis: 18, 13
- Artificial reactions: 18, 0
- Beta-alanine metabolism: 17, 21
- Beta oxidation of unsaturated fatty acids (n-7) (mitochondrial): 17, 13
- Terpenoid backbone biosynthesis: 17, 13
- Glutathione metabolism: 16, 27
- O-glycan metabolism: 16, 29
- Cholesterol biosynthesis 3 (Kandustch-Russell pathway): 16, 8
- Ether lipid metabolism: 16, 43
- Pentose and glucuronate interconversions: 15, 14
- Ascorbate and aldarate metabolism: 15, 9
- Biotin metabolism: 14, 4
- Beta oxidation of branched-chain fatty acids (mitochondrial): 13, 9
- Fatty acid desaturation (even-chain): 12, 6
- Dietary fiber binding: 12, 0
- Fatty acid elongation (odd-chain): 11, 12
- Glucocorticoid biosynthesis: 11, 8
- Vitamin B6 metabolism: 11, 6
- Protein modification: 10, 198
- Sulfur metabolism: 10, 11
- Oxidative phosphorylation: 10, 100
- ROS detoxification: 10, 4
- Fatty acid biosynthesis (even-chain): 10, 5
- Glycosphingolipid biosynthesis-globo series: 10, 14
- Ubiquinone synthesis: 10, 3
- Vitamin A metabolism: 10, 7
- Butanoate metabolism: 9, 20
- C5-branched dibasic acid metabolism: 8, 3
- Lipoic acid metabolism: 8, 4
- Carnitine shuttle (peroxisomal): 8, 7
- Beta oxidation of unsaturated fatty acids (n-7) (peroxisomal): 8, 8
- Thiamine metabolism: 7, 6
- Riboflavin metabolism: 6, 10
- Phenylalanine metabolism: 6, 3
- Cholesterol biosynthesis 2: 4, 3
- Vitamin B12 metabolism: 4, 2
- Heme synthesis: 4, 2
- CoA synthesis: 4, 2
- Fatty acid desaturation (odd-chain): 2, 3
- Alkaloids biosynthesis: 2, 0
- Vitamin C metabolism: 2, 2
- Heme degradation: 2, 2
- Urea cycle: 2, 1
- Vitamin B2 metabolism: 2, 2
- Hippurate metabolism: 2, 0
- Beta oxidation of odd-chain fatty acids (peroxisomal): 1, 0
- CoA catabolism: 1, 0
- Triacylglycerol synthesis: 1, 0
- Streptomycin biosynthesis: 1, 0
- Caffeine metabolism: 1, 0

Biomass reaction biomass_components: alanine [cytosol] + arginine [cytosol] + asparagine [cytosol] + aspartate [cytosol] + cholesterol [cytosol] + cholesterol-ester pool [endoplasmic reticulum] + CL pool [cytosol] + cysteine [cytosol] + DNA [nucleus] + DNA-5-methylcytosine [nucleus] + glutamate [cytosol] + glutamine [cytosol] + glycine [cytosol] + histidine [cytosol] + isoleucine [cytosol] + leucine [cytosol] + lipid droplet [cytosol] + lysine [cytosol] + methionine [cytosol] + phenylalanine [cytosol] + phosphatidate-LD-TAG pool [cytosol] + PI pool [cytosol] + proline [cytosol] + RNA [cytosol] + serine [cytosol] + SM pool [cytosol] + threonine [cytosol] + tryptophan [cytosol] + tyrosine [cytosol] + valine [cytosol] + glycogen [cytosol] + cofactors and vitamins [cytosol] => biomass [cytosol]

Biomass reaction Generic Human Biomass Reaction: 0.505626 alanine [cytosol] + 0.35926 arginine [cytosol] + 0.279425 asparagine [cytosol] + 0.352607 aspartate [cytosol] + 20.7045 ATP [cytosol] + 0.020401 cholesterol [cytosol] + 0.011658 CL pool [cytosol] + 0.039036 CTP [cytosol] + 0.046571 cysteine [cytosol] + 0.013183 dATP [nucleus] + 0.009442 dCTP [nucleus] + 0.009898 dGTP [nucleus] + 0.013091 dTTP [nucleus] + 0.275194 glucose-6-phosphate [cytosol] + 0.385872 glutamate [cytosol] + 0.325996 glutamine [cytosol] + 0.538891 glycine [cytosol] + 0.036117 GTP [cytosol] + 20.6508 H2O [cytosol] + 0.126406 histidine [cytosol] + 0.286078 isoleucine [cytosol] + 0.545544 leucine [cytosol] + 0.592114 lysine [cytosol] + 0.153018 methionine [cytosol] + 0.154463 PC-LD pool [cytosol] + 0.055374 PE-LD pool [cytosol] + 0.259466 phenylalanine [cytosol] + 0.023315 PI pool [cytosol] + 0.412484 proline [cytosol] + 0.005829 PS-LD pool [cytosol] + 0.392525 serine [cytosol] + 0.017486 SM pool [cytosol] + 0.31269 threonine [cytosol] + 0.013306 tryptophan [cytosol] + 0.159671 tyrosine [cytosol] + 0.053446 UTP [cytosol] + 0.352607 valine [cytosol] + 0.002914 PG-CL pool [cytosol] => 20.6508 ADP [cytosol] + 20.6508 H+ [cytosol] + 20.6508 Pi [cytosol] + biomass [cytosol]